One subsystem of EMBL GEMs Fenollaria massiliensis 9401234, a genome-scale metabolic model of Fenollaria massiliensis 9401234: 39 reactions and 22 genes.
The model file names no subsystems; reactions are grouped by the subsystem or pathway that their identifiers have in BiGG, VMH, KEGG or MetaCyc, so a group may be only a fragment of its pathway.

reaction | equation | compartment | EC | gene rule | PMID
N-acetyl-D-mannosamine kinase | N-Acetyl-D-mannosamine + ATP -> N-Acetyl-D-mannosamine 6-phosphate + ADP + H+ | cytosol | 2.7.1.60 | - | -
N-acetylmannosamine 6-phosphate epimerase | N-Acetyl-D-mannosamine 6-phosphate <-> N-Acetyl-D-glucosamine 6-phosphate | cytosol | 5.1.3.9 | - | -
N-acetylglucosamine-6-phosphate deacetylase | N-Acetyl-D-glucosamine 6-phosphate + H2O -> Acetate + D-Glucosamine 6-phosphate | cytosol | 3.5.1.25 | WP_019213840.1 | -
Glucosamine-6-phosphate deaminase | D-Glucosamine 6-phosphate + H2O -> D-Fructose 6-phosphate + Ammonium | cytosol | 3.5.99.6 | WP_019214744.1 | -
D-fructose 6-phosphate phosphatase | D-Fructose 6-phosphate + H2O -> D-Fructose + Phosphate | cytosol | - | WP_019213632.1 or WP_019213915.1 | -
Hexokinase (D-fructose:ATP) | ATP + D-Fructose -> ADP + D-Fructose 6-phosphate + H+ | cytosol | 2.7.1.4 | - | -
L-fucose isomerase | D Arabinose <-> D-Ribulose | cytosol | 5.3.1.3 | WP_034450067.1 | -
Arginine deiminase | L-Arginine + H2O -> L-Citrulline + Ammonium | cytosol | 3.5.3.6 | WP_019214857.1 | -
3,5-cyclic-nucleotide phosphodiesterase | H2O + Cyclic diguanosine monophosphate -> H+ + 5-Phosphoguanylyl(3->5)guanosine | cytosol | - | WP_019214261.1 or WP_019214412.1 or WP_019214495.1 | -
Fatty acid oxidation (Butanoyl-CoA ) | Butanoyl-CoA + FAD + H2O + NAD+ -> Acetoacetyl-CoA + FADH2 + H+ + NADH | cytosol | - | - | -
Beta-fructofuranosidase | H2O + Sucrose 6-phosphate -> D-Fructose + D-Glucose 6-phosphate | cytosol | 3.2.1.26 | WP_019214620.1 | -
Phosphoglucomutase | D-Glucose 1-phosphate <-> D-Glucose 6-phosphate | cytosol | 5.4.2.5 | WP_019213787.1 or WP_019214566.1 or WP_019215063.1 | -
Glycerol-3-phosphate dehydrogenase (NADP) | Glycerol 3-phosphate + NADP+ <-> Dihydroxyacetone phosphate + H+ + NADPH | cytosol | 1.1.1.94 | WP_019214647.1 | -
Alkaline phosphatase | Dihydroxyacetone phosphate + H2O -> Dihydroxyacetone + Phosphate | cytosol | 3.1.3.2 | WP_019213531.1 | -
Tagatose-bisphosphate aldolase | D-Tagatose 1,6-biphosphate <-> Dihydroxyacetone phosphate + Glyceraldehyde 3-phosphate | cytosol | 4.1.2.40 | - | -
Glycerol-3-phosphatase | Glycerol 3-phosphate + H2O -> Glycerol + Phosphate | cytosol | 3.1.3.21 | WP_019213632.1 or WP_019213915.1 | -
Galactitol-1-phosphate dehydrogenase | Galactitol 1-phosphate + NAD+ <-> H+ + NADH + D-Tagatose 6-phosphate | cytosol | 1.1.1.251, 1.1.1. | - | -
Phosphofructokinase | ATP + D-Tagatose 6-phosphate -> ADP + H+ + D-Tagatose 1,6-biphosphate | cytosol | 2.7.1.56 | WP_019213669.1 | -
Hydroxypyruvate reductase (NADH) | H+ + Hydroxypyruvate + NADH -> (R)-Glycerate + NAD+ | cytosol | 1.1.1.81 | WP_019214531.1 | -
Phosphomannomutase | D-Mannose 1-phosphate <-> D-Mannose 6-phosphate | cytosol | 5.4.2.8 | WP_019213693.1 | -
Mannose 6-phosphate phosphatase | H2O + D-Mannose 6-phosphate -> D-Mannose + Phosphate | cytosol | - | WP_019213632.1 or WP_019213915.1 | -
Hexokinase (D-mannose:ATP) | ATP + D-Mannose -> ADP + H+ + D-Mannose 6-phosphate | cytosol | 2.7.1.7 | - | -
Phosphopentomutase 2 (deoxyribose) | 2-Deoxy-D-ribose 1-phosphate <-> 2-Deoxy-D-ribose 5-phosphate | cytosol | 5.4.2.7 | - | -
Deoxyribose-phosphate aldolase | 2-Deoxy-D-ribose 5-phosphate -> Acetaldehyde + Glyceraldehyde 3-phosphate | cytosol | 4.1.2.4 | WP_019213731.1 | -
Sucrose hydrolyzing enzyme | H2O + Sucrose -> D-Fructose + D-Glucose | cytosol | 3.2.1.48 | WP_019214620.1 | -
UDPglucose 4-epimerase | UDPglucose <-> UDPgalactose | cytosol | 5.1.3.2 | WP_019214715.1 | -
Acetate-CoA ligase (ADP-forming) | ATP + CoA + Propionate (n-C3:0) -> ADP + Phosphate + Propanoyl-CoA | cytosol | 6.2.1.13 | - | -
Phosphate acetyltransferase | Phosphate + Propanoyl-CoA -> CoA + Propanoyl phosphate | cytosol | 2.3.1.8 | WP_019214944.1 | -
Propionate kinase | ADP + Propanoyl phosphate <-> ATP + Propionate (n-C3:0) | cytosol | 2.7.2.15 | - | -
Amylomaltase (maltotriose) | Maltose + Maltotriose -> D-Glucose + Maltotetraose | cytosol | 2.4.1.25 | WP_019214032.1 | -
Amylomaltase (maltotetraose) | Maltose + Maltotetraose -> D-Glucose + Maltopentaose | cytosol | 2.4.1.25 | WP_019214032.1 | -
Amylomaltase (maltopentaose) | Maltose + Maltopentaose -> D-Glucose + Maltohexaose | cytosol | 2.4.1.25 | WP_019214032.1 | -
Amylomaltase (maltohexaose) | Maltose + Maltohexaose -> D-Glucose + Maltoheptaose | cytosol | 2.4.1.25 | WP_019214032.1 | -
Maltodextrin phosphorylase (maltoheptaose) | Maltoheptaose + Phosphate <-> D-Glucose 1-phosphate + Maltohexaose | cytosol | 2.4.1.1 | - | -
Maltodextrin phosphorylase (maltopentaose) | Maltopentaose + Phosphate <-> D-Glucose 1-phosphate + Maltotetraose | cytosol | 2.4.1.1 | - | -
Maltodextrin phosphorylase (maltohexaose) | Maltohexaose + Phosphate <-> D-Glucose 1-phosphate + Maltopentaose | cytosol | 2.4.1.1 | - | -
Maltodextrin glucosidase (maltotetraose) | H2O + Maltotetraose -> D-Glucose + Maltotriose | cytosol | - | - | -
Ribose 5-phosphate phosphatase | H2O + Alpha-D-Ribose 5-phosphate -> Phosphate + D-Ribose | cytosol | - | WP_019213632.1 or WP_019213915.1 | -
Ribokinase | ATP + D-Ribose -> ADP + H+ + Alpha-D-Ribose 5-phosphate | cytosol | 2.7.1.15 | - | -

Subsystem: Alternate Carbon Metabolism